Inositol phosphate metabolism - Enterobacter huaxiensis
KEGG pathway ehu00562
Organism: Enterobacter huaxiensis (Prokaryotes > Bacteria > Enterobacteria > Enterobacter)
Projected from a reference pathway through KEGG orthologs, so not all of it need apply to this organism.
Class: Metabolism > Carbohydrate metabolism

Reactions:
  1D-myo-Inositol 3-phosphate => myo-Inositol. 1D-myo-Inositol 3-phosphate + H2O <=> myo-Inositol + Orthophosphate (R01187, EC 3.1.3.25). Catalysed by myo-inositol-1(or 4)-monophosphatase: suhB (D5067_0006205).
  Inositol 1-phosphate => myo-Inositol. Inositol 1-phosphate + H2O <=> myo-Inositol + Orthophosphate (R01185, EC 3.1.3.25). Catalysed by myo-inositol-1(or 4)-monophosphatase: suhB.
  Glycerone phosphate => D-Glyceraldehyde 3-phosphate. D-Glyceraldehyde 3-phosphate <=> Glycerone phosphate (R01015, EC 5.3.1.1). Catalysed by triosephosphate isomerase (TIM): tpiA (D5067_0022850).
  myo-Inositol 4-phosphate => myo-Inositol. myo-Inositol 4-phosphate + H2O <=> myo-Inositol + Orthophosphate (R01186, EC 3.1.3.25). Catalysed by myo-inositol-1(or 4)-monophosphatase: suhB.
